Molybdopterin biosynthesis in Streptomyces violaceusniger

Class: Cofactor biosynthesis. Proteins placed by automatic annotation (unreviewed entries).

Member: molybdopterin molybdotransferase (EC 2.10.1.1). Genes: SVIO_057310 (A0A4D4L9A6), SVIO_065900 (A0A4D4LBM3)
  adenylyl-molybdopterin + molybdate = Mo-molybdopterin + AMP + H(+) [RHEA:35047]
Member: cyclic pyranopterin monophosphate synthase (EC 4.6.1.17). Genes: moaC (SVIO_065910, A0A4D4LBV8)
  (8S)-3',8-cyclo-7,8-dihydroguanosine 5'-triphosphate = cyclic pyranopterin phosphate + diphosphate [RHEA:49580]
Other members. Genes: SVIO_065920 (A0A4D4LDE5)
